Organism: Nitrosotalea sinensis. Proteins placed by automatic annotation (unreviewed entries).

Sub-pathway: XMP from IMP
Step 1 of 1: IMP dehydrogenase (EC 1.1.1.205). Genes: guaB (NSIN_20247, A0A2H1EG33)
  IMP + NAD(+) + H2O = XMP + NADH + H(+) [RHEA:11708]

Pathway: XMP biosynthesis via de novo pathway (purine metabolism) in Nitrosotalea sinensis.
